One subsystem of AGORA2 Bacteroides coprosuis DSM 18011, a genome-scale metabolic model of Bacteroides coprosuis DSM 18011, version 2.01: 4 reactions and 4 genes.

1. Oxaloacetate Decarboxylase, EC 1.1.1.38, 1.1.1.40, 4.1.1.-, 4.1.1.3
   proton + Oxaloacetate => Carbon dioxide + Pyruvate  (cytosol)
   Genes: BCOP_RS06005 or BCOP_RS11490

2. ATP:(R)-Glycerate 3-Phosphotransferase Ec:2.7.1.31
   ATP + D-glycerate => 3-Phospho-D-glycerate + ADP + proton  (cytosol)
   Genes: BCOP_RS10460

3. Isocitrate:NADP+ Oxidoreductase (Decarboxylating) Ec:1.1.1.42
   Isocitrate + Nicotinamide adenine dinucleotide phosphate <=> oxalatosuccinate(3-) + proton + Nicotinamide adenine dinucleotide phosphate - reduced  (cytosol)
   Genes: BCOP_RS00405

4. Oxalosuccinate:NADP+ Oxidoreductase (Decarboxylating) Ec:1.1.1.42
   oxalatosuccinate(3-) + proton => 2-Oxoglutarate + Carbon dioxide  (cytosol)
   Genes: BCOP_RS00405

Subsystem: Unassigned